Pyridoxal 5'-phosphate biosynthesis in Sediminibacillus halophilus

Class: Cofactor biosynthesis. Proteins placed by automatic annotation (unreviewed entries).

Member: pyridoxal 5'-phosphate synthase (glutamine hydrolyzing) (EC 4.3.3.6). Genes: pdxS (SAMN05216244_2357, A0A1G9SXI3)
  aldehydo-D-ribose 5-phosphate + D-glyceraldehyde 3-phosphate + L-glutamine = pyridoxal 5'-phosphate + L-glutamate + phosphate + 3 H2O + H(+) [RHEA:31507]
Member: pyridoxal 5'-phosphate synthase (glutamine hydrolyzing) (EC 4.3.3.6); glutaminase (EC 3.5.1.2). Genes: pdxT (SAMN05216244_2356, A0A1G9SXF3)
  aldehydo-D-ribose 5-phosphate + D-glyceraldehyde 3-phosphate + L-glutamine = pyridoxal 5'-phosphate + L-glutamate + phosphate + 3 H2O + H(+) [RHEA:31507]
  L-glutamine + H2O = L-glutamate + NH4(+) [RHEA:15889]
